MapMan bin: RNA processing > organelle machinery > RNA modification > C-to-U RNA editing > PPR-type RNA editing factor activities > RNA editing factor (SLO1)
Species: Lupinus albus
Database: MapMan bin assignment (PLAZA 5.0)
Identifier: 16.11.3.3.4.1
Parent bin: RNA processing > organelle machinery > RNA modification > C-to-U RNA editing > PPR-type RNA editing factor activities

Genes assigned to this bin (1):
- Lalb_Chr12g0208151
